Organism: Pseudobacter ginsenosidimutans. Proteins placed by automatic annotation (unreviewed entries).

Sub-pathway: protein N(6)-(lipoyl)lysine from octanoyl-[acyl-carrier-protein]
Step 1 of 2: lipoyl(octanoyl) transferase (EC 2.3.1.181). Genes: lipB (EV199_5334, A0A4V2EZL9)
  octanoyl-[ACP] + L-lysyl-[protein] = N(6)-octanoyl-L-lysyl-[protein] + holo-[ACP] + H(+) [RHEA:17665]
Step 2 of 2: lipoyl synthase (EC 2.8.1.8). Genes: lipA (EV199_1527, A0A4Q7N3V2)
  [[Fe-S] cluster scaffold protein carrying a second [4Fe-4S](2+) cluster] + N(6)-octanoyl-L-lysyl-[protein] + 2 oxidized [2Fe-2S]-[ferredoxin] + 2 S-adenosyl-L-methionine + 4 H(+) = [[Fe-S] cluster scaffold protein] + N(6)-[(R)-dihydrolipoyl]-L-lysyl-[protein] + 4 Fe(3+) + 2 hydrogen sulfide + 2 5'-deoxyadenosine + 2 L-methionine + 2 reduced [2Fe-2S]-[ferredoxin] [RHEA:16585]

Pathway: protein lipoylation via endogenous pathway (protein modification) in Pseudobacter ginsenosidimutans.
